Organism: Brachypodium distachyon
Source: MapMan bin assignment (PLAZA 5.0)

Genes assigned to this bin (1):
- LOC100825138 (adenylosuccinate lyase)

MapMan bin: Nucleotide metabolism > purines > ribonucleotide (RN) anabolism > adenylosuccinate lyase
Identifier: 6.1.1.8
Parent bin: Nucleotide metabolism > purines > ribonucleotide (RN) anabolism
